Biotin biosynthesis in Dacryopinax primogenitus

Class: Cofactor biosynthesis. Proteins placed by automatic annotation (unreviewed entries).

Other members. Genes: DACRYDRAFT_100551 (M5GAP8)
